# Multi-process regulation > SnRK1-kinase regulatory system > SnRK1 protein kinase complex > regulatory subunit gamma

Organism: Chenopodium quinoa
Source: MapMan bin assignment (MapMan store resource 546)

Genes assigned to this bin (6):
aur62028824-ra aur62011299-ra aur62005737-ra aur62016759-ra aur62029622-ra aur62025936-ra

Identifier: 27.3.1.3
Parent bin: Multi-process regulation > SnRK1-kinase regulatory system > SnRK1 protein kinase complex
